Organism: Opisthocomus hoazin. Proteins placed by automatic annotation (unreviewed entries).

Member: 7-dehydrocholesterol reductase (EC 1.3.1.21). Genes: N306_09420 (A0A091WAH5)
  cholesterol + NADP(+) = 7-dehydrocholesterol + NADPH + H(+) [RHEA:23984]
  7-dehydrodesmosterol + NADPH + H(+) = desmosterol + NADP(+) [RHEA:46740]
Member: Delta(14)-sterol reductase (EC 1.3.1.70). Genes: N306_05756 (A0A091WDT5)
  5alpha-cholest-8,14-dien-3beta-ol + NADPH + H(+) = 5alpha-cholest-8-en-3beta-ol + NADP(+) [RHEA:46456]
  4,4-dimethyl-5alpha-cholesta-8,24-dien-3beta-ol + NADP(+) = 4,4-dimethyl-5alpha-cholesta-8,14,24-trien-3beta-ol + NADPH + H(+) [RHEA:18561]
  4,4-dimethyl-8,14-cholestadien-3beta-ol + NADPH + H(+) = 4,4-dimethyl-5alpha-cholest-8-en-3beta-ol + NADP(+) [RHEA:46812]

Pathway: cholesterol biosynthesis (steroid biosynthesis) in Opisthocomus hoazin.
